RNA processing > spliceosome-mediated pre-mRNA splicing > spliceosome-associated non-snRNP factor activities > RNA splicing factor *(SMP)
Solanum tuberosum, MapMan bin assignment (Mercator4 v7, UniTato)

Identifier: 15.1.6.10
Parent bin: RNA processing > spliceosome-mediated pre-mRNA splicing > spliceosome-associated non-snRNP factor activities

Genes assigned to this bin (2):
- Soltu.DM.09G021520
- Soltu.DM.06G034270
